Fatty acid biosynthesis in Xanthomonas campestris pv. vesicatoria (strain 85-10)
Subsystem of Path2Models BMID000000140358, a genome-scale metabolic model of Xanthomonas campestris pv. vesicatoria (strain 85-10). It holds 30 reactions and 24 genes.
The model assigns no subsystems; reactions are grouped by the KEGG pathway of their KEGG reaction, so a group may be only a fragment of its pathway. Arrows are two-way because the pipeline did not curate directions.

- H2O + (2E)-Octadecenoyl-[acp] ⇌ 3-Hydroxyoctadecanoyl-[acp] in the intracellular. R07764 (EC 4.2.1.134), encoded by XCV1467.
- H(+) + 3-Oxostearoyl-[acp] + NADPH ⇌ 3-Hydroxyoctadecanoyl-[acp] + NADP(+) in the intracellular. R07763 (EC 1.1.1.100), encoded by XCV0060 or XCV0399 or XCV0459 or XCV1146 or XCV4178.
- H(+) + 3-oxopalmitoyl-[acyl-carrier protein] + NADPH ⇌ (3R)-3-Hydroxypalmitoyl-[acyl-carrier protein] + NADP(+) in the intracellular. (3R)-3-Hydroxypalmitoyl-[acyl-carrier-protein]:NADP+ oxidoreductase (EC 1.1.1.100, 2.3.1.85, 2.3.1.86), encoded by XCV0060 or XCV0399 or XCV0459 or XCV1146 or XCV4178.
- H2O + trans-Hexadec-2-enoyl-[acp] ⇌ (3R)-3-Hydroxypalmitoyl-[acyl-carrier protein] in the intracellular. (3R)-3-Hydroxypalmitoyl-[acyl-carrier-protein] hydro-lyase (EC 2.3.1.85, 2.3.1.86, 4.2.1.59, 4.2.1.61), encoded by XCV1467 or XCV3741.
- H(+) + 3-Oxotetradecanoyl-[acp] + NADPH ⇌ (3R)-3-Hydroxytetradecanoyl-[acyl-carrier protein] + NADP(+) in the intracellular. (3R)-3-Hydroxytetradecanoyl-[acyl-carrier-protein]:NADP+ oxidoreductase (EC 1.1.1.100, 2.3.1.85, 2.3.1.86), encoded by XCV0060 or XCV0399 or XCV0459 or XCV1146 or XCV4178.
- H2O + trans-Tetradec-2-enoyl-[acp] ⇌ (3R)-3-Hydroxytetradecanoyl-[acyl-carrier protein] in the intracellular. (3R)-3-Hydroxypalmitoyl-[acyl-carrier-protein] hydro-lyase (EC 2.3.1.85, 2.3.1.86, 4.2.1.59, 4.2.1.61), encoded by XCV1467 or XCV3741.
- H(+) + 3-Oxododecanoyl-[acp] + NADPH ⇌ (R)-3-Hydroxydodecanoyl-[acp] + NADP(+) in the intracellular. (3R)-3-Hydroxydodecanoyl-[acyl-carrier-protein]:NADP+ oxidoreductase (EC 1.1.1.100, 2.3.1.85, 2.3.1.86), encoded by XCV0060 or XCV0399 or XCV0459 or XCV1146 or XCV4178.
- H2O + trans-Dodec-2-enoyl-[acp] ⇌ (R)-3-Hydroxydodecanoyl-[acp] in the intracellular. (3R)-3-Hydroxybutanoyl-[acyl-carrier-protein] hydro-lyase (EC 2.3.1.85, 2.3.1.86, 4.2.1.58, 4.2.1.59, 4.2.1.60, 4.2.1.61), encoded by XCV1467 or XCV3741.
- H(+) + 3-Oxodecanoyl-[acp] + NADPH ⇌ (3R)-3-Hydroxydecanoyl-[acyl-carrier protein] + NADP(+) in the intracellular. (3R)-3-Hydroxydecanoyl-[acyl-carrier-protein]:NADP+ oxidoreductase (EC 1.1.1.100, 2.3.1.85, 2.3.1.86), encoded by XCV0060 or XCV0399 or XCV0459 or XCV1146 or XCV4178.
- H2O + trans-Dec-2-enoyl-[acp] ⇌ (3R)-3-Hydroxydecanoyl-[acyl-carrier protein] in the intracellular. (3R)-3-Hydroxybutanoyl-[acyl-carrier-protein] hydro-lyase (EC 2.3.1.85, 2.3.1.86, 4.2.1.58, 4.2.1.59, 4.2.1.60, 4.2.1.61), encoded by XCV1467 or XCV3741.
- H(+) + 3-Oxooctanoyl-[acp] + NADPH ⇌ (3R)-3-Hydroxyoctanoyl-[acyl-carrier protein] + NADP(+) in the intracellular. (3R)-3-Hydroxyoctanoyl-[acyl-carrier-protein]:NADP+ oxidoreductase (EC 1.1.1.100, 2.3.1.85, 2.3.1.86), encoded by XCV0060 or XCV0399 or XCV0459 or XCV1146 or XCV4178.
- H2O + trans-Oct-2-enoyl-[acp] ⇌ (3R)-3-Hydroxyoctanoyl-[acyl-carrier protein] in the intracellular. (3R)-3-Hydroxybutanoyl-[acyl-carrier-protein] hydro-lyase (EC 2.3.1.85, 2.3.1.86, 4.2.1.58, 4.2.1.59, 4.2.1.61), encoded by XCV1467 or XCV3741.
- H(+) + 3-Oxohexanoyl-[acp] + NADPH ⇌ (R)-3-Hydroxyhexanoyl-[acp] + NADP(+) in the intracellular. (3R)-3-Hydroxyhexanoyl-[acyl-carrier-protein]:NADP+ oxidoreductase (EC 1.1.1.100, 2.3.1.85, 2.3.1.86), encoded by XCV0060 or XCV0399 or XCV0459 or XCV1146 or XCV4178.
- H2O + trans-Hex-2-enoyl-[acp] ⇌ (R)-3-Hydroxyhexanoyl-[acp] in the intracellular. (3R)-3-Hydroxybutanoyl-[acyl-carrier-protein] hydro-lyase (EC 2.3.1.85, 2.3.1.86, 4.2.1.58, 4.2.1.59), encoded by XCV1467 or XCV3741.
- H(+) + acetoacetyl-[acyl-carrier protein] + NADPH ⇌ NADP(+) + (3R)-3-Hydroxybutanoyl-[acyl-carrier protein] in the intracellular. (3R)-3-Hydroxybutanoyl-[acyl-carrier protein]:NADP+ oxidoreductase (EC 1.1.1.100, 2.3.1.85, 2.3.1.86), encoded by XCV0060 or XCV0399 or XCV0459 or XCV1146 or XCV4178.
- H2O + But-2-enoyl-[acyl-carrier protein] ⇌ (3R)-3-Hydroxybutanoyl-[acyl-carrier protein] in the intracellular. (3R)-3-Hydroxybutanoyl-[acyl-carrier-protein] hydro-lyase (EC 4.2.1.58, 4.2.1.59), encoded by XCV1467 or XCV3741.
- CoA + acetyl-[acyl-carrier protein] ⇌ acetyl-CoA(4-) + holo-[acyl-carrier protein] in the intracellular. acetyl-CoA:[acyl-carrier-protein] S-acetyltransferase (EC 2.3.1.179, 2.3.1.180, 2.3.1.38, 2.3.1.41, 2.3.1.85, 2.3.1.86), encoded by XCV0239 or XCV1143 or XCV2011 or XCV2770 or MetaCyc_GJF8_931_MONOMER.
- CO(2) + 3-Oxostearoyl-[acp] + holo-[acyl-carrier protein] ⇌ carboxyacetyl-[acyl-carrier protein] + palmitoyl-[acyl-carrier protein] in the intracellular. R07762 (EC 2.3.1.179, 2.3.1.199, 2.3.1.41), encoded by XCV1148 or XCV3742 or XCV4172.
- acetyl-[acyl-carrier protein] + carboxyacetyl-[acyl-carrier protein] ⇌ acetoacetyl-[acyl-carrier protein] + CO(2) + holo-[acyl-carrier protein] in the intracellular. Acyl-[acyl-carrier-protein]:malonyl-[acyl-carrier-protein] C-acyltransferase (decarboxylating) (EC 2.3.1.179, 2.3.1.180, 2.3.1.41, 2.3.1.85, 2.3.1.86), encoded by XCV0239 or XCV1143 or XCV2011 or XCV2770 or XCV3742 or XCV4172 or XCV1148.
- CO(2) + 3-oxopalmitoyl-[acyl-carrier protein] + holo-[acyl-carrier protein] ⇌ carboxyacetyl-[acyl-carrier protein] + myristoyl-[acyl-carrier protein] in the intracellular. Tetradecanoyl-[acyl-carrier protein]:malonyl-[acyl-carrier-protein] C-acyltransferase (decarboxylating) (EC 2.3.1.179, 2.3.1.180, 2.3.1.41, 2.3.1.85, 2.3.1.86), encoded by XCV1148 or XCV3742 or XCV4172.
- CO(2) + 3-Oxotetradecanoyl-[acp] + holo-[acyl-carrier protein] ⇌ carboxyacetyl-[acyl-carrier protein] + a dodecanoyl-[acp] in the intracellular. dodecanoyl-[acyl-carrier-protein]:malonyl-[acyl-carrier-protein] C-acyltransferase (decarboxylating) (EC 2.3.1.179, 2.3.1.180, 2.3.1.41, 2.3.1.85, 2.3.1.86), encoded by XCV1148 or XCV3742 or XCV4172.
- H2O + a dodecanoyl-[acp] ⇌ H(+) + laurate + holo-[acyl-carrier protein] in the intracellular. Dodecanoyl-[acyl-carrier-protein] hydrolase (EC 3.1.2.14, 3.1.2.21), no gene assigned.
- CO(2) + 3-Oxododecanoyl-[acp] + holo-[acyl-carrier protein] ⇌ decanoyl-[acyl-carrier protein] + carboxyacetyl-[acyl-carrier protein] in the intracellular. Decanoyl-[acyl-carrier protein]:malonyl-[acyl-carrier-protein] C-acyltransferase (decarboxylating) (EC 2.3.1.179, 2.3.1.180, 2.3.1.41, 2.3.1.85, 2.3.1.86), encoded by XCV1148 or XCV3742 or XCV4172.
- CO(2) + 3-Oxodecanoyl-[acp] + holo-[acyl-carrier protein] ⇌ carboxyacetyl-[acyl-carrier protein] + octanoyl-[acyl-carrier protein] in the intracellular. Octanoyl-[acyl-carrier protein]:malonyl-[acyl-carrier-protein] C-acyltransferase (decarboxylating) (EC 2.3.1.179, 2.3.1.180, 2.3.1.41, 2.3.1.85, 2.3.1.86), encoded by XCV1148 or XCV3742 or XCV4172.
- CO(2) + 3-Oxooctanoyl-[acp] + holo-[acyl-carrier protein] ⇌ carboxyacetyl-[acyl-carrier protein] + Hexanoyl-[acp] in the intracellular. hexanoyl-[acyl-carrier protein]:malonyl-[acyl-carrier-protein] C-acyltransferase (decarboxylating) (EC 2.3.1.179, 2.3.1.180, 2.3.1.41, 2.3.1.85, 2.3.1.86), encoded by XCV1148 or XCV3742 or XCV4172.
- CO(2) + 3-Oxohexanoyl-[acp] + holo-[acyl-carrier protein] ⇌ carboxyacetyl-[acyl-carrier protein] + Butyryl-[acp] in the intracellular. butyryl-[acyl-carrier protein]:malonyl-[acyl-carrier-protein] C-acyltransferase (decarboxylating) (EC 2.3.1.179, 2.3.1.180, 2.3.1.41, 2.3.1.85, 2.3.1.86), encoded by XCV1148 or XCV3742 or XCV4172.
- CoA + carboxyacetyl-[acyl-carrier protein] ⇌ malonyl-CoA(5-) + holo-[acyl-carrier protein] in the intracellular. Malonyl-CoA:[acyl-carrier-protein] S-malonyltransferase (EC 2.3.1.0, 2.3.1.39, 2.3.1.85, 2.3.1.86), encoded by XCV0600 or XCV1145.
- H(+) + malonyl-CoA(5-) + ADP + phosphate ⇌ acetyl-CoA(4-) + ATP + bicarbonate in the intracellular. Acetyl-CoA:carbon-dioxide ligase (ADP-forming) (EC 6.4.1.2), encoded by XCV0563 or XCV0565 or XCV1462 or XCV2864.
- diphosphate(3-) + AMP + palmitoyl-CoA ⇌ palmitate + CoA + ATP in the intracellular. Palmitate:CoA ligase (AMP-forming) (EC 6.2.1.12, 6.2.1.3), encoded by XCV1921.
- Oleoyl-[acyl-carrier protein] + 2 H2O + an oxidized electron acceptor ⇌ Octadecanoyl-[acyl-carrier protein] + AH2 + dioxygen in the intracellular. Acyl-[acyl-carrier-protein],hydrogen-donor:oxygen oxidoreductase (EC 1.14.19.2), encoded by XCV0164 or XCV1434.